Glycosaminoglycan biosynthesis - heparan sulfate / heparin - Zerene cesonia (dogface butterfly)
KEGG pathway zce00534
Organism: Zerene cesonia (dogface butterfly) (Eukaryotes > Animals > Insects > Lepidoptera)
Derived from the reference map by orthology, which does not show that the pathway is active here.
Class: Metabolism > Glycan biosynthesis and metabolism

[Glycosaminoglycan biosynthesis, heparan sulfate backbone (module M00059, complete in this genome)]
1. (Gal)2 (GlcA)1 (Xyl)1 (Ser)1 => (Gal)2 (GlcA)1 (GlcNAc)1 (Xyl)1 (Ser)1. UDP-N-acetyl-D-glucosamine + G00157 <=> UDP + G00162 (R05930, EC 2.4.1.223). Catalysed by alpha-1,4-N-acetylglucosaminyltransferase EXTL3: botv (119830202).
2. (Gal)2 (GlcA)1 (GlcNAc)1 (Xyl)1 (Ser)1 => (Gal)2 (GlcA)2 (GlcNAc)1 (Xyl)1 (Ser)1. UDP-D-glucuronate + G00162 <=> UDP + G00163 (R05935, EC 2.4.1.225). Catalysed by glucuronyl/N-acetylglucosaminyl transferase EXT1: ttv (119829569); glucuronyl/N-acetylglucosaminyl transferase EXT2: sotv (119834064).
3. (Gal)2 (GlcA)2 (GlcNAc)1 (Xyl)1 (Ser)1 => (Gal)2 (GlcA)2 (GlcNAc)2 (Xyl)1 (Ser)1. UDP-N-acetyl-D-glucosamine + G00163 <=> UDP + G00164 (R05936, EC 2.4.1.224). Catalysed by alpha-1,4-N-acetylglucosaminyltransferase EXTL3: botv.

[Glycosaminoglycan biosynthesis, linkage tetrasaccharide (module M00057, partly present)]
1. [Protein]-L-serine => (Xyl)1 (Ser)1. Reaction R05925. No gene is listed for this step.
2. (Xyl)1 (Ser)1 => (Gal)1 (Xyl)1 (Ser)1. UDP-D-galactose + G00154 <=> UDP + G00155 (R05926, EC 2.4.1.133). Catalysed by xylosylprotein 4-beta-galactosyltransferase: 119837768.
3. (Gal)1 (Xyl)1 (Ser)1 => (Gal)2 (Xyl)1 (Ser)1. UDP-D-galactose + G00155 <=> UDP + G00156 (R05927, EC 2.4.1.134). Catalysed by galactosylxylosylprotein 3-beta-galactosyltransferase: beta3GalTII (119830168).
4. (Gal)2 (Xyl)1 (Ser)1 => (Gal)2 (GlcA)1 (Xyl)1 (Ser)1. UDP-D-glucuronate + G00156 <=> UDP + G00157 (R05928, EC 2.4.1.135). Catalysed by galactosylgalactosylxylosylprotein 3-beta-glucuronosyltransferase 3: GlcAT-I (119832897).

[Further reactions]
* G00164 + UDP-D-glucuronate <=> G00165 + UDP (R10138, EC 2.4.1.225). Catalysed by glucuronyl/N-acetylglucosaminyl transferase EXT1: ttv; glucuronyl/N-acetylglucosaminyl transferase EXT2: sotv.
* G00165 + UDP-N-acetyl-D-glucosamine <=> G13062 + UDP (R10139, EC 2.4.1.224). Catalysed by glucuronyl/N-acetylglucosaminyl transferase EXT1: ttv; glucuronyl/N-acetylglucosaminyl transferase EXT2: sotv.

[Other genes on the map]
* sfl (119831033): bifunctional heparan sulfate N-deacetylase/N-sulfotransferase [K02577; EC 3.5.1.-, 2.8.2.8]
* Hsepi (119835154): D-glucuronyl C5-epimerase B [K01793; EC 5.1.3.17]
* Hs2st (119829718): heparin sulfate O-sulfotransferase [K02513; EC 2.8.2.-]
* Hs6st (119830035): heparan-sulfate 6-O-sulfotransferase 2 [K02514; EC 2.8.2.-]
* Hs3st-B (119832347): heparan sulfate glucosamine 3-O-sulfotransferase 3B1 [K07809; EC 2.8.2.30]
* Hs3st-A (119835333): heparan sulfate glucosamine 3-O-sulfotransferase 5 [K08104; EC 2.8.2.23]

[Modules complete in this genome]
* Glycosaminoglycan biosynthesis, heparan sulfate backbone (M00059)
